MapMan bin: Coenzyme metabolism > coenzyme A biosynthesis > pantothenate biosynthesis
Species: Secale cereale
Database: MapMan bin assignment (PLAZA 5.0)
Identifier: 7.4.1
Parent bin: Coenzyme metabolism > coenzyme A biosynthesis
Child terms with annotated genes: Coenzyme metabolism > coenzyme A biosynthesis > pantothenate biosynthesis > ketopantoate hydroxymethyltransferase (1); Coenzyme metabolism > coenzyme A biosynthesis > pantothenate biosynthesis > pantoate:beta-alanine ligase (1)

Coenzyme metabolism > coenzyme A biosynthesis > pantothenate biosynthesis > ketopantoate hydroxymethyltransferase (1):
GWHGASIY014435

Coenzyme metabolism > coenzyme A biosynthesis > pantothenate biosynthesis > pantoate:beta-alanine ligase (1):
GWHGASIY036634
